EMBL GEMs Clostridium tepidiprofundi DSM 19306: Carbohydrates and related molecules
Organism: Clostridium tepidiprofundi DSM 19306
4 reactions and 3 genes.
The model file names no subsystems; reactions are grouped by the subsystem or pathway that their identifiers have in BiGG, VMH, KEGG or MetaCyc, so a group may be only a fragment of its pathway.

- H2O + Nicotinamide adenine dinucleotide + Propanal → 2 H+ + Nicotinamide adenine dinucleotide - reduced + Propionate (n-C3:0) in the cytosol. Aldehyde dehydrogenase  propanal  NAD, encoded by WP_066824372.1 or WP_084364836.1.
- H2O + Nicotinamide adenine dinucleotide + Aminoacetaldehyde → Glycine + H+ + Nicotinamide adenine dinucleotide - reduced in the cytosol. Aldehyde dehydrogenase  aminoacetaldehyde  NAD, encoded by WP_066824372.1 or WP_084364836.1.
- H2O + Formamide → Formate + Ammonium in the cytosol. FORAMD (EC 3.5.1.49), no gene assigned.
- Beta D glucose 6 phosphate ⇌ Beta D Glucose 1 phosphate in the cytosol. B phosphoglucomutase (EC 5.4.2.6), encoded by WP_066820978.1.

Genes: WP_066824372.1, WP_084364836.1, WP_066820978.1